One subsystem of EMBL GEMs Sideroxydans lithotrophicus ES 1, a genome-scale metabolic model of Sideroxydans lithotrophicus ES 1: 73 reactions and 55 genes.
The model file names no subsystems; reactions are grouped by the subsystem or pathway that their identifiers have in BiGG, VMH, KEGG or MetaCyc, so a group may be only a fragment of its pathway.

- AMP + ATP <=> 2 ADP in the cytosol. Adenylate kinase (EC 2.7.4.3), encoded by WP_013029496.1.
- AMP + GTP <=> ADP + GDP in the cytosol. Adentylate kinase (GTP) (EC 2.7.4.4), encoded by WP_013029496.1.
- ATP => CAMP + Diphosphate in the cytosol. Adenylate cyclase (EC 4.6.1.1), encoded by WP_013028191.1 or WP_013029677.1 or WP_083775032.1 or (WP_013028393.1 and WP_013029868.1).
- CAMP + H2O => AMP + H+ in the cytosol. 3',5'-cyclic-nucleotide phosphodiesterase (EC 3.1.4.53), encoded by WP_013028723.1 or WP_013029014.1 or WP_013030397.1.
- Adenine + 5-Phospho-alpha-D-ribose 1-diphosphate => AMP + Diphosphate in the cytosol. Adenine phosphoribosyltransferase (EC 2.4.2.8), encoded by WP_013029612.1.
- 2 ATP + H+ => P1,P4-Bis(5'-adenosyl) tetraphosphate + Diphosphate in the cytosol. Ap4A synthetase (EC 2.7.7), encoded by WP_013029634.1.
- P1,P4-Bis(5'-adenosyl) tetraphosphate + H2O => 2 ADP + 2 H+ in the cytosol. Ap4A hydrolase (EC 3.6.1.41), encoded by WP_013029850.1 or WP_013030992.1.
- ATP + H+ + H2O => ITP + Ammonium in the cytosol. ATP amine hydrolysis (spontaneous) (EC 3.5.4.18), spontaneous (no gene).
- AMP + ITP <=> ADP + IDP in the cytosol. Adentylate kinase (ITP), encoded by WP_013029496.1.
- H2O + ITP => H+ + IDP + Phosphate in the cytosol. Nucleoside-triphosphatase (ITP) (EC 3.6.1.5), encoded by WP_013029175.1.
- H2O + ITP => H+ + IMP + Diphosphate in the cytosol. Nucleoside triphosphate pyrophosphorylase (itp) (EC 3.6.1.8), encoded by WP_013028544.1.
- H2O + IMP => Inosine + Phosphate in the cytosol. 5'-nucleotidase (IMP) (EC 3.1.3.5), encoded by WP_013028465.1 or WP_013029827.1.
- Inosine + Phosphate <=> Hypoxanthine + Alpha-D-Ribose 1-phosphate in the cytosol. Purine-nucleoside phosphorylase (Inosine) (EC 2.4.2.15), no gene assigned.
- Hypoxanthine + 5-Phospho-alpha-D-ribose 1-diphosphate => IMP + Diphosphate in the cytosol. Hypoxanthine phosphoribosyltransferase (Hypoxanthine) (EC 2.4.2.8), encoded by WP_013029429.1.
- Deoxyinosine + Phosphate <=> 2-Deoxy-D-ribose 1-phosphate + Hypoxanthine in the cytosol. Purine-nucleoside phosphorylase (Deoxyinosine) (EC 2.4.2.4), no gene assigned.
- Deoxyguanosine + Phosphate <=> 2-Deoxy-D-ribose 1-phosphate + Guanine in the cytosol. Purine-nucleoside phosphorylase (Deoxyguanosine) (EC 2.4.2.4), no gene assigned.
- Guanine + 5-Phospho-alpha-D-ribose 1-diphosphate => GMP + Diphosphate in the cytosol. Guanine phosphoribosyltransferase (EC 2.4.2.8), encoded by WP_013029429.1.
- ATP + GMP <=> ADP + GDP in the cytosol. Guanylate kinase (GMP:ATP) (EC 2.7.4.8), encoded by WP_013028540.1.
- GMP + H2O => Guanosine + Phosphate in the cytosol. 5'-nucleotidase (GMP) (EC 3.1.3.5), encoded by WP_013028465.1 or WP_013029827.1.
- Guanosine + Phosphate <=> Guanine + Alpha-D-Ribose 1-phosphate in the cytosol. Purine-nucleoside phosphorylase (Guanosine) (EC 2.4.2.15), no gene assigned.
- Cytosine + H+ + H2O => Ammonium + Uracil in the cytosol. Cytosine deaminase (EC 3.5.4.1), encoded by WP_083775063.1.
- 5-Phospho-alpha-D-ribose 1-diphosphate + Uracil => Diphosphate + UMP in the cytosol. Uracil phosphoribosyltransferase (EC 2.4.2.9), no gene assigned.
- H2O + UMP => Phosphate + Uridine in the cytosol. 5'-nucleotidase (UMP) (EC 3.1.3.5), encoded by WP_013028465.1 or WP_013028874.1 or WP_013029471.1 or WP_013029827.1.
- ATP + UMP <=> ADP + UDP in the cytosol. UMP kinase (EC 2.7.4.4), encoded by WP_013029780.1.
- 2 GTP => 2 Diphosphate + Cyclic diguanosine monophosphate in the cytosol. Diguanylate cyclase, encoded by WP_013028624.1 or WP_013028760.1 or WP_013029320.1 or WP_013029372.1 or WP_013029374.1 or WP_013029530.1 or WP_013029679.1 or WP_013029690.1 or WP_013030351.1 or WP_013030640.1 or WP_013030838.1 or WP_013030839.1 or WP_013030928.1 or WP_049870978.1 or WP_083775015.1 or WP_083775023.1 or WP_083775057.1.
- GTP + H+ + H2O => Ammonium + XTP in the cytosol. GTP amine hydrolysis (spontaneous), spontaneous (no gene).
- H2O + XTP => H+ + Diphosphate + Xanthosine 5'-phosphate in the cytosol. Nucleoside triphosphate pyrophosphorylase (xtp) (EC 3.6.1.66), encoded by WP_013028544.1.
- H2O + Xanthosine 5'-phosphate => Phosphate + Xanthosine in the cytosol. 5'-nucleotidase (XMP) (EC 3.1.3.5), encoded by WP_013028465.1 or WP_013029827.1.
- GTP => 3',5'-Cyclic GMP + Diphosphate in the cytosol. Guanylate cyclase (EC 4.6.1.2), encoded by WP_083775032.1.
- 3',5'-Cyclic GMP + H2O => GMP + H+ in the cytosol. 3',5'-cyclic-nucleotide phosphodiesterase (EC 3.1.4.35), encoded by WP_013028723.1.
- H2O + 5-Phosphoguanylyl(3->5)guanosine => 2 GMP + H+ in the cytosol. Linear diguanylate phosphodiesterase, no gene assigned.
- ATP + GDP <=> ADP + GTP in the cytosol. Nucleoside-diphosphate kinase (ATP:GDP) (EC 2.7.4.6), encoded by WP_013029496.1 or WP_013029545.1.
- ATP + UDP <=> ADP + UTP in the cytosol. Nucleoside-diphosphate kinase (ATP:UDP) (EC 2.7.4.6), encoded by WP_013029496.1 or WP_013029545.1.
- ATP + H+ + Nicotinate D-ribonucleotide <=> Deamino-NAD+ + Diphosphate in the cytosol. Nicotinate-nucleotide adenylyltransferase (EC 2.7.7.18), encoded by WP_013030871.1.
- CMP + H2O => Cytidine + Phosphate in the cytosol. 5'-nucleotidase (CMP) (EC 3.1.3.91), encoded by WP_013028465.1 or WP_013028874.1 or WP_013029827.1.
- Cytidine + GTP => CMP + GDP + H+ in the cytosol. Cytidine kinase (GTP) (EC 2.7.1.48), no gene assigned.
- AMP + H2O => Adenosine + Phosphate in the cytosol. 5'-nucleotidase (AMP) (EC 3.1.3.5), encoded by WP_013028465.1 or WP_013029827.1.
- Adenosine + ATP => ADP + AMP + H+ in the cytosol. Adenosine kinase (EC 2.7.1.74), encoded by WP_013029496.1 or WP_013030987.1.
- GTP + H2O => GDP + H+ + Phosphate in the cytosol. Nucleoside-triphosphatase (GTP) (EC 3.6.5.6), encoded by WP_013029175.1.
- GTP + H2O => GMP + H+ + Diphosphate in the cytosol. Nucleoside triphosphate pyrophosphorylase (gtp) (EC 3.6.1.8), encoded by WP_013030827.1.
- ADP + Reduced thioredoxin => DADP + H2O + Oxidized thioredoxin in the cytosol. Ribonucleoside-diphosphate reductase (ADP) (EC 1.17.4.1), encoded by WP_013029147.1 or WP_013030367.1 or (WP_013030753.1 and WP_041420884.1).
- ATP + DAMP <=> ADP + DADP in the cytosol. Deoxyadenylate kinase (EC 2.7.4.3), encoded by WP_013028306.1 or WP_013029496.1.
- ATP + DADP <=> ADP + DATP in the cytosol. Nucleoside-diphosphate kinase (ATP:dADP) (EC 2.7.4.6), encoded by WP_013029496.1 or WP_013029545.1.
- DATP + H+ + H2O => DITP + Ammonium in the cytosol. DATP amine hydrolysis (spontaneous), spontaneous (no gene).
- DITP + H2O => DIMP + H+ + Diphosphate in the cytosol. Nucleoside triphosphate pyrophosphorylase (ditp) (EC 3.6.1.66), encoded by WP_013028544.1.
- DIMP + H2O => Deoxyinosine + Phosphate in the cytosol. 5'-nucleotidase (dIMP), encoded by WP_013028465.1.
- DATP + H2O => DAMP + H+ + Diphosphate in the cytosol. Nucleoside triphosphate pyrophosphorylase (datp) (EC 3.6.1.19), encoded by WP_013029112.1.
- DAMP + H2O => Deoxyadenosine + Phosphate in the cytosol. 5'-nucleotidase (dAMP) (EC 3.1.3.89), encoded by WP_013028465.1.
- GDP + Reduced thioredoxin => DGDP + H2O + Oxidized thioredoxin in the cytosol. Ribonucleoside-diphosphate reductase (GDP) (EC 1.17.4.1), encoded by WP_013029147.1 or WP_013030367.1 or (WP_013030753.1 and WP_041420884.1).
- ATP + DGMP <=> ADP + DGDP in the cytosol. Deoxyguanylate kinase (dGMP:ATP) (EC 2.7.4.8), encoded by WP_013028540.1.
- ATP + DGDP <=> ADP + DGTP in the cytosol. Nucleoside-diphosphate kinase (ATP:dGDP) (EC 2.7.4.6), encoded by WP_013029496.1 or WP_013029545.1.
- DGTP + H2O => DGMP + H+ + Diphosphate in the cytosol. Nucleoside triphosphate pyrophosphorylase (dgtp) (EC 3.6.1.19), encoded by WP_013030827.1.
- DGMP + H2O => Deoxyguanosine + Phosphate in the cytosol. 5'-nucleotidase (dGMP) (EC 3.1.3.89), encoded by WP_013028465.1.
- DGTP + H2O => Deoxyguanosine + Inorganic triphosphate in the cytosol. Nucleoside triphosphate tripolyhydrolase (EC 3.1.5.1), encoded by WP_013028255.1.
- Reduced thioredoxin + UDP => DUDP + H2O + Oxidized thioredoxin in the cytosol. Ribonucleoside-diphosphate reductase (UDP) (EC 1.17.4.1), encoded by WP_013029147.1 or WP_013030367.1 or (WP_013030753.1 and WP_041420884.1).
- ATP + DUDP <=> ADP + DUTP in the cytosol. Nucleoside-diphosphate kinase (ATP:dUDP) (EC 2.7.4.6), encoded by WP_013029496.1 or WP_013029545.1.
- DUTP + H2O => DUMP + H+ + Diphosphate in the cytosol. DUTP diphosphatase (EC 3.6.1.23), encoded by WP_013028888.1.
- DUMP + H2O => Deoxyuridine + Phosphate in the cytosol. 5'-nucleotidase (dUMP) (EC 3.1.3.89), encoded by WP_013028465.1 or WP_013029471.1.
- ATP + Deoxyuridine => ADP + DUMP + H+ in the cytosol. Deoxyuridine kinase (ATP:Deoxyuridine) (EC 2.7.1.21), no gene assigned.
- DUMP + 5,10-Methylenetetrahydrofolate => 7,8-Dihydrofolate + DTMP in the cytosol. Thymidylate synthase (EC 2.1.1.45), encoded by WP_013030643.1.
- ATP + DTMP <=> ADP + DTDP in the cytosol. DTMP kinase (EC 2.7.4.9), encoded by WP_013029669.1.
- ATP + DTDP <=> ADP + DTTP in the cytosol. Nucleoside-diphosphate kinase (ATP:dTDP) (EC 2.7.4.6), encoded by WP_013029496.1 or WP_013029545.1.
- DTMP + H2O => Phosphate + Thymidine in the cytosol. 5'-nucleotidase (dTMP) (EC 3.1.3.89), encoded by WP_013028465.1 or WP_013029471.1.
- ATP + Thymidine => ADP + DTMP + H+ in the cytosol. Thymidine kinase (ATP:thymidine) (EC 2.7.1.21), no gene assigned.
- ATP + DUMP <=> ADP + DUDP in the cytosol. Uridylate kinase (dUMP) (EC 2.7.4.9), encoded by WP_013029669.1 or WP_013029780.1.
- DCTP + H+ + H2O => DUTP + Ammonium in the cytosol. DCTP deaminase (EC 3.5.4.13), encoded by WP_013030666.1.
- ATP + CDP <=> ADP + CTP in the cytosol. Nucleoside-diphosphate kinase (ATP:CDP) (EC 2.7.4.6), encoded by WP_013029496.1 or WP_013029545.1.
- CTP + H2O => CDP + H+ + Phosphate in the cytosol. Nucleoside-triphosphatase (CTP) (EC 3.6.1.5), encoded by WP_013029175.1.
- CDP + Reduced thioredoxin => DCDP + H2O + Oxidized thioredoxin in the cytosol. Ribonucleoside-diphosphate reductase (CDP) (EC 1.17.4.1), encoded by WP_013029147.1 or WP_013030367.1 or (WP_013030753.1 and WP_041420884.1).
- ATP + DCDP <=> ADP + DCTP in the cytosol. Nucleoside-diphosphate kinase (ATP:dCDP) (EC 2.7.4.6), encoded by WP_013029496.1 or WP_013029545.1.
- DCTP + H2O => DCMP + H+ + Diphosphate in the cytosol. Nucleoside triphosphate pyrophosphorylase (dctp) (EC 3.6.1.65), encoded by WP_013030827.1.
- DCMP + H2O => Deoxycytidine + Phosphate in the cytosol. 5'-nucleotidase (dCMP) (EC 3.1.3.89), encoded by WP_013028465.1.
- CTP + H2O => CMP + H+ + Diphosphate in the cytosol. Nucleoside triphosphate pyrophosphorylase (ctp) (EC 3.6.1.8), encoded by WP_013030827.1.

Genes: WP_013029496.1, WP_013028191.1, WP_013029677.1, WP_083775032.1, WP_013028393.1, WP_013029868.1, WP_013030987.1, WP_013029612.1, WP_013029850.1, WP_013030992.1, WP_013029634.1, WP_083775063.1, WP_013028306.1, WP_013030666.1, WP_013028540.1, WP_013028624.1, WP_013028760.1, WP_013029320.1, WP_013029372.1, WP_013029374.1, WP_013029530.1, WP_013029679.1, WP_013029690.1, WP_013030351.1, WP_013030640.1, WP_013030838.1, WP_013030839.1, WP_013030928.1, WP_049870978.1, WP_083775015.1, WP_083775023.1, WP_083775057.1, WP_013029669.1, WP_013028888.1, WP_013029429.1, WP_013029545.1, WP_013030871.1, WP_013028465.1, WP_013029471.1, WP_013029827.1, WP_013028874.1, WP_013029175.1, WP_013030827.1, WP_013028544.1, WP_013029112.1, WP_013028255.1, WP_013028723.1, WP_013029014.1, WP_013030397.1, WP_013029147.1, WP_013030367.1, WP_013030753.1, WP_041420884.1, WP_013030643.1, WP_013029780.1

Subsystem: Nucleotide Salvage Pathway